Glutathione metabolism - Dermacentor albipictus (winter tick)
KEGG pathway dalb00480
Organism: Dermacentor albipictus (winter tick) (Eukaryotes > Animals > other Arthropods > Chelicerates)
The steps and any description are KEGG's general ones. This genome's genes are matched to them by orthology.
Class: Metabolism > Metabolism of other amino acids

Glutathione biosynthesis, glutamate => glutathione (module M00118, complete in this genome):
1) L-Glutamate => gamma-L-Glutamyl-L-cysteine. ATP + L-Glutamate + L-Cysteine <=> ADP + Orthophosphate + gamma-L-Glutamyl-L-cysteine (R00894, EC 6.3.2.2). Catalysed by glutamate---cysteine ligase catalytic subunit: Gclc (135917248); glutamate---cysteine ligase regulatory subunit: Gclm (135911394).
2) gamma-L-Glutamyl-L-cysteine => Glutathione. ATP + gamma-L-Glutamyl-L-cysteine + Glycine <=> ADP + Orthophosphate + Glutathione (R00497, EC 6.3.2.3). Catalysed by glutathione synthase: 135908861.

Further reactions:
  5-Oxoproline => L-Glutamate. ATP + 5-Oxoproline + 2 H2O <=> ADP + Orthophosphate + L-Glutamate (R00251, EC 3.5.2.9). Catalysed by 5-oxoprolinase (ATP-hydrolysing): 139052368.
  NADPH + Glutathione disulfide => NADP+ + Glutathione. 2 Glutathione + NADP+ <=> Glutathione disulfide + NADPH + H+ (R00115, EC 1.8.1.7). Catalysed by glutathione reductase (NADPH): 135915256.
  Glutathione => Glutathione disulfide. Hydrogen peroxide + 2 Glutathione <=> Glutathione disulfide + 2 H2O (R00274, EC 1.11.1.9). Catalysed by glutathione peroxidase: 135904411.
  Glutathione => Cys-Gly + L-Glutamate. Glutathione + H2O <=> Cys-Gly + L-Glutamate (R00494, EC 3.4.19.13). Catalysed by gamma-glutamyltranspeptidase / glutathione hydrolase: 135897346, 135914483, 135914484, 135914486, 139049221; gamma-glutamyltranspeptidase / glutathione hydrolase / leukotriene-C4 hydrolase: 135895910, 135895937, 135898564, 135898565, 135899042, 135900862, 135900863, 135900864, 135900989, 135905598, 135905603, 135905628, 135905630, 135907760, 135908567, 135908591, 135910222, 135910247, 135910709, 135915488, 135917131, 135918847, 135919229, 135919240, 135919258, 135919813, 135920703, 139056086.
  Cys-Gly => Glycine + L-Cysteine. Cys-Gly + H2O <=> L-Cysteine + Glycine (R00899, EC 3.4.11.1, 3.4.11.2). Catalysed by leucyl aminopeptidase: Dip-B (139052411); aminopeptidase N: 135898421, 135904963, 135909757, 135909759, 135914251, 135916047, 135916347, 135916349; cytosol aminopeptidase: 135907296.
  Glutathione + L-Amino acid => (5-L-Glutamyl)-L-amino acid + Cys-Gly. Glutathione + L-Amino acid <=> Cys-Gly + (5-L-Glutamyl)-L-amino acid (R01262, EC 2.3.2.2). Catalysed by gamma-glutamyltranspeptidase / glutathione hydrolase: 135897346, 135914483, 135914484, 135914486, 139049221; gamma-glutamyltranspeptidase / glutathione hydrolase / leukotriene-C4 hydrolase: 135895910, 135895937, 135898564, 135898565, 135899042, 135900862, 135900863, 135900864, 135900989, 135905598, 135905603, 135905628, 135905630, 135907760, 135908567, 135908591, 135910222, 135910247, 135910709, 135915488, 135917131, 135918847, 135919229, 135919240, 135919258, 135919813, 135920703, 139056086.
  Glutathione => Glutathione disulfide. Lipid hydroperoxide + 2 Glutathione <=> Lipid + Glutathione disulfide + 2 H2O (R03167, EC 1.11.1.12). Catalysed by phospholipid-hydroperoxide glutathione peroxidase: Gtpx (135906110).
  RX + Glutathione => R-S-Glutathione. RX + Glutathione <=> Halide + R-S-Glutathione (R03522, EC 2.5.1.18). Catalysed by glutathione S-transferase: 135896138, 135897746, 135897896, 135899614, 135899813, 135900955, 135900956, 135900957, 135900958, 135900959, 135900960, 135900962, 135900977, 135900978, 135900980, 135900981, 135901012, 135901013, 135907832, 135908075, 135909534, 135912523, 135912524, 135912525, 135912526, 135912527, 135912533, 135912555, 135912567, 135912568, 135912569, 135912570, 135913836, 135913843, 135913844, 135913845, 135913853, 135915753, 135915754, 135918264, 139046721, 139055469, 139055545, 139055994, 139060068; glutathione S-transferase kappa 1: 139048859.
  R-S-Glutathione => R-S-Cysteinylglycine + L-Glutamate. R-S-Glutathione + H2O <=> R-S-Cysteinylglycine + L-Glutamate (R03916, EC 2.3.2.2). Catalysed by gamma-glutamyltranspeptidase / glutathione hydrolase: 135897346, 135914483, 135914484, 135914486, 139049221; gamma-glutamyltranspeptidase / glutathione hydrolase / leukotriene-C4 hydrolase: 135895910, 135895937, 135898564, 135898565, 135899042, 135900862, 135900863, 135900864, 135900989, 135905598, 135905603, 135905628, 135905630, 135907760, 135908567, 135908591, 135910222, 135910247, 135910709, 135915488, 135917131, 135918847, 135919229, 135919240, 135919258, 135919813, 135920703, 139056086.
  R-S-Cysteinylglycine => S-Substituted L-cysteine + Glycine. R-S-Cysteinylglycine + H2O <=> S-Substituted L-cysteine + Glycine (R04951, EC 3.4.11.1, 3.4.11.2). Catalysed by leucyl aminopeptidase: Dip-B; aminopeptidase N: 135898421, 135904963, 135909757, 135909759, 135914251, 135916047, 135916347, 135916349; cytosol aminopeptidase: 135907296.
  Glutathione <=> Cys-Gly + 5-Oxoproline (R11861, EC 4.3.2.7). Catalysed by glutathione-specific gamma-glutamylcyclotransferase: 135917862, 139050934.
  Glutathione => Glutathione disulfide. 2 Glutathione + ROOH <=> Glutathione disulfide + H2O + ROH (R12578, EC 1.11.1.27). Catalysed by peroxiredoxin 6: 135915885, 135915900.
  Spermidine => Spermine. S-Adenosylmethioninamine + Spermidine <=> 5'-Methylthioadenosine + Spermine (R02869, EC 2.5.1.22). Catalysed by spermine synthase: Sms (135920230).
  Tryparedoxin => Tryparedoxin disulfide. 2'-Deoxyribonucleoside diphosphate + Tryparedoxin disulfide + H2O <=> Ribonucleoside diphosphate + Tryparedoxin (R08363, EC 1.17.4.1). Catalysed by ribonucleoside-diphosphate reductase subunit M1: RnrL (135919553); ribonucleoside-diphosphate reductase subunit M2: RnrS (135901425).
  Trypanothione => Trypanothione disulfide. 2'-Deoxyribonucleoside diphosphate + Trypanothione disulfide + H2O <=> Ribonucleoside diphosphate + Trypanothione (R08364, EC 1.17.4.1). Catalysed by ribonucleoside-diphosphate reductase subunit M1: RnrL; ribonucleoside-diphosphate reductase subunit M2: RnrS.
  NADP+ => NADPH. Isocitrate + NADP+ <=> 2-Oxoglutarate + CO2 + NADPH + H+ (R00267, EC 1.1.1.42). Catalysed by isocitrate dehydrogenase: 135901441, 135901444, 135901927, 135908355, 135910166, 135919728.
  NADP+ => NADPH. 6-Phospho-D-gluconate + NADP+ <=> D-Ribulose 5-phosphate + CO2 + NADPH + H+ (R01528, EC 1.1.1.44). Catalysed by 6-phosphogluconate dehydrogenase: Pgd (135899826).
  NADP+ => NADPH. beta-D-Glucose 6-phosphate + NADP+ <=> D-Glucono-1,5-lactone 6-phosphate + NADPH + H+ (R02736, EC 1.1.1.363, 1.1.1.49). Catalysed by glucose-6-phosphate 1-dehydrogenase: Zw (135906218).
  L-Ornithine => Putrescine. L-Ornithine <=> Putrescine + CO2 (R00670, EC 4.1.1.17). Catalysed by ornithine decarboxylase: 135899159, 135900751, 135901399, 135904812, 135904832, 135904861, 135907619, 135914055, 135914661, 135915445, 135916997, 135917009, 139054650, 139057764.
  Putrescine => Spermidine. S-Adenosylmethioninamine + Putrescine <=> 5'-Methylthioadenosine + Spermidine (R01920, EC 2.5.1.16). Catalysed by spermidine synthase: SpdS (135910425).
  Cadaverine => Aminopropylcadaverine. S-Adenosylmethioninamine + Cadaverine <=> 5'-Methylthioadenosine + Aminopropylcadaverine (R08359, EC 2.5.1.16). Catalysed by spermidine synthase: SpdS.

Modules complete in this genome:
  Glutathione biosynthesis, glutamate => glutathione (M00118)
